Protein modification > phosphorylation > TKL protein kinase superfamily > LRR-XIII protein kinase families > protein kinase (LRR-XIIIa)
Actinidia chinensis, MapMan bin assignment (PLAZA 5.0)

Identifier: 18.4.1.13.1
Parent bin: Protein modification > phosphorylation > TKL protein kinase superfamily > LRR-XIII protein kinase families

Genes assigned to this bin (4):
Actinidia12615 Actinidia37660 Actinidia03320 Actinidia04924
